Protein homeostasis > ubiquitin-proteasome system > N-degron pathways
Elaeis guineensis, MapMan bin assignment (PLAZA 5.0)

Identifier: 19.2.1
Parent bin: Protein homeostasis > ubiquitin-proteasome system
Child terms with annotated genes: Protein homeostasis > ubiquitin-proteasome system > N-degron pathways > Ac/N-degron pathway (5); Protein homeostasis > ubiquitin-proteasome system > N-degron pathways > Arg/N-degron pathway (21); Protein homeostasis > ubiquitin-proteasome system > N-degron pathways > Pro/N-degron pathway (21)

Protein homeostasis > ubiquitin-proteasome system > N-degron pathways > Ac/N-degron pathway (5):
p5.00_sc00004_p0217, p5.00_sc00025_p0096, p5.00_sc00037_p0077, p5.00_sc00064_p0027, p5.00_sc00335_p0006

Protein homeostasis > ubiquitin-proteasome system > N-degron pathways > Arg/N-degron pathway (21):
p5.00_sc00001_p0006, p5.00_sc00013_p0021, p5.00_sc00018_p0208, p5.00_sc00019_p0051, p5.00_sc00028_p0026, p5.00_sc00032_p0030, p5.00_sc00039_p0009, p5.00_sc00039_p0099, p5.00_sc00049_p0118, p5.00_sc00065_p0086, p5.00_sc00069_p0067, p5.00_sc00071_p0064, p5.00_sc00076_p0072, p5.00_sc00083_p0084, p5.00_sc00096_p0026, p5.00_sc00099_p0044, p5.00_sc00102_p0004, p5.00_sc00116_p0101, p5.00_sc00128_p0007, p5.00_sc00245_p0001, p5.00_sc07484_p0001

Protein homeostasis > ubiquitin-proteasome system > N-degron pathways > Pro/N-degron pathway (21):
p5.00_sc00002_p0156 p5.00_sc00005_p0128 p5.00_sc00009_p0181 p5.00_sc00009_p0198 p5.00_sc00017_p0207 p5.00_sc00023_p0166 p5.00_sc00026_p0073 p5.00_sc00026_p0074 p5.00_sc00036_p0107 p5.00_sc00045_p0059 p5.00_sc00051_p0108 p5.00_sc00051_p0109 p5.00_sc00056_p0015 p5.00_sc00069_p0025 p5.00_sc00085_p0018 p5.00_sc00099_p0020 p5.00_sc00120_p0053 p5.00_sc00133_p0059 p5.00_sc00134_p0057 p5.00_sc00193_p0016 p5.00_sc00231_p0012
